Pathway: beta-Alanine metabolism - Kwoniella botswanensis
KEGG pathway kbo00410
Organism: Kwoniella botswanensis (Eukaryotes > Fungi > Basidiomycetes > Tremellomycetes)
Genes are placed on KEGG's reference pathway by orthology. The organism may not use every step.
Only part of this genome's gene assignments is listed here.
Class: Metabolism > Metabolism of other amino acids

## Malonate semialdehyde pathway, propanoyl-CoA => acetyl-CoA (module M00013, partly present)
1. Propanoyl-CoA <=> Propenoyl-CoA. Propanoyl-CoA + Oxygen <=> Propenoyl-CoA + Hydrogen peroxide (R12356, EC 1.3.3.6). Catalysed by acyl-CoA oxidase: L199_006851 (90017835).
2. Propenoyl-CoA <=> 3-Hydroxypropionyl-CoA. 3-Hydroxypropionyl-CoA <=> Propenoyl-CoA + H2O (R03045, EC 4.2.1.-). Catalysed by multifunctional beta-oxidation protein: L199_007922 (90018906).
3. 3-Hydroxypropionyl-CoA <=> 3-Hydroxypropanoate. 3-Hydroxypropanoate + CoA <=> 3-Hydroxypropionyl-CoA + H2O (R03158, EC 3.1.2.4). Catalysed by 3-hydroxyisobutyryl-CoA hydrolase: L199_005826 (90016810).
4. 3-Hydroxypropanoate <=> 3-Oxopropanoate. Reaction R01608.
5. 3-Oxopropanoate => Acetyl-CoA. 3-Oxopropanoate + CoA + NAD+ <=> Acetyl-CoA + CO2 + NADH + H+ (R00705, EC 1.2.1.18, 1.2.1.27). Catalysed by malonate-semialdehyde dehydrogenase (acetylating) / methylmalonate-semialdehyde dehydrogenase: L199_005084 (90016068). Alternatively: 3-Oxopropanoate + CoA + NADP+ <=> Acetyl-CoA + CO2 + NADPH + H+ (R00706, EC 1.2.1.18). Catalysed by malonate-semialdehyde dehydrogenase (acetylating) / methylmalonate-semialdehyde dehydrogenase: L199_005084.

## Further reactions
* beta-Alanine <=> 3-Oxopropanoate. beta-Alanine + 2-Oxoglutarate <=> 3-Oxopropanoate + L-Glutamate (R00908, EC 2.6.1.19). Catalysed by 4-aminobutyrate aminotransferase: L199_000423 (90011410), L199_007319 (90018303); 4-aminobutyrate aminotransferase / (S)-3-amino-2-methylpropionate transaminase: L199_004527 (90015511).
* 1,3-Diaminopropane => 3-Aminopropanal. 1,3-Diaminopropane + Oxygen + H2O <=> 3-Aminopropanal + Ammonia + Hydrogen peroxide (R03139, EC 1.4.3.21). Catalysed by primary-amine oxidase: L199_001610 (90012597), L199_006517 (90017501), L199_006690 (90017674), L199_006878 (90017862).
